L-threonine biosynthesis in Halomonas chromatireducens

Class: Amino-acid biosynthesis. Proteins placed by automatic annotation (unreviewed entries).

Sub-pathway: L-threonine from L-aspartate
Step 1 of 5: aspartate kinase (EC 2.7.2.4). Genes: ask (LOKO_02903, A0A0X8HG09), lysC (LOKO_03467, A0A109UNA6)
  L-aspartate + ATP = 4-phospho-L-aspartate + ADP [RHEA:23776]
Step 2 of 5: aspartate-semialdehyde dehydrogenase (EC 1.2.1.11). Genes: asd1 (LOKO_01283, A0A120JVV5)
  L-aspartate 4-semialdehyde + phosphate + NADP(+) = 4-phospho-L-aspartate + NADPH + H(+) [RHEA:24284]
Step 3 of 5: homoserine dehydrogenase (EC 1.1.1.3). Genes: hom (LOKO_03276, A0A109UN32)
  L-homoserine + NAD(+) = L-aspartate 4-semialdehyde + NADH + H(+) [RHEA:15757]
Step 4 of 5: homoserine kinase (EC 2.7.1.39). Genes: thrB (LOKO_00570, A0A109UKY2)
  L-homoserine + ATP = O-phospho-L-homoserine + ADP + H(+) [RHEA:13985]
Step 5 of 5: threonine synthase (EC 4.2.3.1). Genes: thrC_1 (LOKO_03275, A0A109UN38)
  O-phospho-L-homoserine + H2O = L-threonine + phosphate [RHEA:10840]
